Protein biosynthesis > ribosome biogenesis > large ribosomal subunit (LSU) > LSU proteome > component RPL10a
Daucus carota, MapMan bin assignment (PLAZA 5.0)

Identifier: 17.1.2.1.10
Parent bin: Protein biosynthesis > ribosome biogenesis > large ribosomal subunit (LSU) > LSU proteome

Genes assigned to this bin (2):
- DCAR_012193
- DCAR_013384
